Chorismate biosynthesis in Saccharopolyspora phatthalungensis

Class: Metabolic intermediate biosynthesis. Proteins placed by automatic annotation (unreviewed entries).

Sub-pathway: chorismate from D-erythrose 4-phosphate and phosphoenolpyruvate
Step 1 of 7: 3-deoxy-7-phosphoheptulonate synthase (EC 2.5.1.54). Genes: BJ970_003765 (A0A840Q913), BJ970_006244 (A0A840QIY2)
  D-erythrose 4-phosphate + phosphoenolpyruvate + H2O = 7-phospho-2-dehydro-3-deoxy-D-arabino-heptonate + phosphate [RHEA:14717]
Step 2 of 7: 3-dehydroquinate synthase (EC 4.2.3.4). Genes: aroB (BJ970_000309, A0A840Q328)
  7-phospho-2-dehydro-3-deoxy-D-arabino-heptonate = 3-dehydroquinate + phosphate [RHEA:21968]
Step 3 of 7: 3-dehydroquinate dehydratase (EC 4.2.1.10). Genes: aroQ (BJ970_000308, A0A840PXV7)
  3-dehydroquinate = 3-dehydroshikimate + H2O [RHEA:21096]
Step 5 of 7: shikimate kinase (EC 2.7.1.71). Genes: aroK (BJ970_000310, A0A840PWT3)
  shikimate + ATP = 3-phosphoshikimate + ADP + H(+) [RHEA:13121]
Step 6 of 7: 3-phosphoshikimate 1-carboxyvinyltransferase (EC 2.5.1.19). Genes: aroA (BJ970_002716, A0A840PY29)
  3-phosphoshikimate + phosphoenolpyruvate = 5-O-(1-carboxyvinyl)-3-phosphoshikimate + phosphate [RHEA:21256]
Step 7 of 7: chorismate synthase (EC 4.2.3.5). Genes: aroC (BJ970_000311, A0A840PYD5)
  5-O-(1-carboxyvinyl)-3-phosphoshikimate = chorismate + phosphate [RHEA:21020]
